L-valine biosynthesis in Streptomyces scopuliridis RB72

Class: Amino-acid biosynthesis. Proteins placed by automatic annotation (unreviewed entries).

Sub-pathway: L-valine from pyruvate
Step 1 of 4: acetolactate synthase (EC 2.2.1.6). Genes: Y717_33515 (A0A2T7T5B2), Y717_33520 (A0A2T7T5F3)
  2 pyruvate + H(+) = (2S)-2-acetolactate + CO2 [RHEA:25249]
Step 2 of 4: ketol-acid reductoisomerase (NADP(+)) (EC 1.1.1.86); ketol-acid reductoisomerase [NAD(P)(+)] (EC 1.1.1.383). Genes: ilvC (Y717_33510, A0A2T7T5I4)
  (2R)-2,3-dihydroxy-3-methylbutanoate + NADP(+) = (2S)-2-acetolactate + NADPH + H(+) [RHEA:22068]
  (2R,3R)-2,3-dihydroxy-3-methylpentanoate + NADP(+) = (S)-2-ethyl-2-hydroxy-3-oxobutanoate + NADPH + H(+) [RHEA:13493]
Step 3 of 4: dihydroxy-acid dehydratase (EC 4.2.1.9). Genes: ilvD (Y717_17150, A0A2T7TEM1)
  (2R)-2,3-dihydroxy-3-methylbutanoate = 3-methyl-2-oxobutanoate + H2O [RHEA:24809]
  (2R,3R)-2,3-dihydroxy-3-methylpentanoate = (S)-3-methyl-2-oxopentanoate + H2O [RHEA:27694]
Step 4 of 4: branched-chain-amino-acid transaminase (EC 2.6.1.42). Genes: Y717_15985 (A0A2T7TEK9)
  L-valine + 2-oxoglutarate = 3-methyl-2-oxobutanoate + L-glutamate [RHEA:24813]
  L-leucine + 2-oxoglutarate = 4-methyl-2-oxopentanoate + L-glutamate [RHEA:18321]
  L-isoleucine + 2-oxoglutarate = (S)-3-methyl-2-oxopentanoate + L-glutamate [RHEA:24801]
